Base excision repair - Aphanizomenon flos-aquae
KEGG pathway aflo03410
Organism: Aphanizomenon flos-aquae (Prokaryotes > Bacteria > Cyanobacteriota > Aphanizomenon)
Projected from a reference pathway through KEGG orthologs, so not all of it need apply to this organism.
Only part of this genome's gene assignments is listed here.
Class: Genetic Information Processing > Replication and repair

[Genes]
  xth (HEQ12_02270): exodeoxyribonuclease III [K01142; EC 3.1.11.2]
  ligA (HEQ12_02180): NAD-dependent DNA ligase LigA [K01972; EC 6.5.1.2]
  polA (HEQ12_10245): DNA polymerase I [K02335; EC 2.7.7.7]
  recJ (HEQ12_11850): single-stranded-DNA-specific exonuclease [K07462; EC 3.1.-.-]
  recJ (HEQ12_19125): single-stranded-DNA-specific exonuclease [K07462; EC 3.1.-.-]
  HEQ12_14440: DNA-formamidopyrimidine glycosylase [K10563; EC 3.2.2.23, 4.2.99.18]
  nth (HEQ12_12180): endonuclease III [K10773; EC 3.2.2.-, 4.2.99.18]
  HEQ12_04740: uracil-DNA glycosylase [K21929; EC 3.2.2.27]
